A KEGG organism pathway
Organism: Corynebacterium stationis (Prokaryotes > Bacteria > Actinomycetota > Corynebacterium)
The steps and any description are KEGG's general ones. This genome's genes are matched to them by orthology.

Genes:
- CSTAT_02335: DNA-directed RNA polymerase subunit beta [K03043; EC 2.7.7.6]
- CSTAT_02340: DNA-directed RNA polymerase subunit beta' [K03046; EC 2.7.7.6]
- CSTAT_02605: DNA-directed RNA polymerase subunit alpha [K03040; EC 2.7.7.6]
- CSTAT_06895: DNA-directed RNA polymerase subunit omega [K03060; EC 2.7.7.6]

This pathway is RNA polymerase - Corynebacterium stationis.
KEGG pathway csta03020
Class: Genetic Information Processing > Transcription
